EMBL GEMs Nonlabens spongiae JCM 13191: Fatty Acid Metabolism
Organism: Nonlabens spongiae JCM 13191
3 reactions.
The model file names no subsystems; reactions are grouped by the subsystem or pathway that their identifiers have in BiGG, VMH, KEGG or MetaCyc, so a group may be only a fragment of its pathway.

1. FAO10
   ATP + 9 Coenzyme A + 7 Flavin adenine dinucleotide oxidized + 8 H2O + 8 Nicotinamide adenine dinucleotide + Octadecenoate (n-C18:1) -> 9 Acetyl-CoA + AMP + 7 Flavin adenine dinucleotide reduced + 8 H+ + 8 Nicotinamide adenine dinucleotide - reduced + Diphosphate  (cytosol)

2. Fatty acid oxidation (n-C16:0) (FAO2)
   ATP + 8 Coenzyme A + 7 Flavin adenine dinucleotide oxidized + 7 H2O + Hexadecanoate (n-C16:0) + 7 Nicotinamide adenine dinucleotide -> 8 Acetyl-CoA + AMP + 7 Flavin adenine dinucleotide reduced + 7 H+ + 7 Nicotinamide adenine dinucleotide - reduced + Diphosphate  (cytosol)

3. Fatty acid oxidation (octadecanoate) (FAO3)
   ATP + 9 Coenzyme A + 8 Flavin adenine dinucleotide oxidized + 8 H2O + 8 Nicotinamide adenine dinucleotide + Octadecanoate (n-C18:0) -> 9 Acetyl-CoA + AMP + 8 Flavin adenine dinucleotide reduced + 8 H+ + 8 Nicotinamide adenine dinucleotide - reduced + Diphosphate  (cytosol)